# Starch and sucrose metabolism - Herbaspirillum rubrisubalbicans
KEGG pathway hrb00500
Organism: Herbaspirillum rubrisubalbicans (Prokaryotes > Bacteria > Betaproteobacteria > Herbaspirillum)
Projected from a reference pathway through KEGG orthologs, so not all of it need apply to this organism.
Class: Metabolism > Carbohydrate metabolism

## Trehalose biosynthesis, D-glucose-1P => trehalose (module M00565, partly present)
1) D-Glucose 1-phosphate => ADP-glucose. Reaction R00948. No gene is listed for this step.
2) ADP-glucose => Amylose. ADP-glucose + Amylose <=> ADP + Amylose (R02421, EC 2.4.1.21). Catalysed by starch synthase: glgA (Hrubri_2580).
3) Amylose <=> Starch (R02110, EC 2.4.1.18). Catalysed by 1,4-alpha-glucan branching enzyme: glgB (Hrubri_2579).
4) Starch => Maltodextrin. Starch + n H2O <=> (n+1) Maltodextrin (R11261, EC 3.2.1.68). Catalysed by isoamylase: glgX (Hrubri_2578).
5) Maltodextrin <=> 1-alpha-D-[(1->4)-alpha-D-Glucosyl](n-1)-alpha-D-glucopyranoside (R01824, EC 5.4.99.15). Catalysed by (1->4)-alpha-D-glucan 1-alpha-D-glucosylmutase: treY (Hrubri_2575).
6) 1-alpha-D-[(1->4)-alpha-D-Glucosyl](n-1)-alpha-D-glucopyranoside => alpha,alpha-Trehalose. 1-alpha-D-[(1->4)-alpha-D-Glucosyl](n-1)-alpha-D-glucopyranoside + H2O <=> alpha,alpha-Trehalose + Maltodextrin (R11256, EC 3.2.1.141). Catalysed by maltooligosyltrehalose trehalohydrolase: treZ (Hrubri_2577).

## Further reactions
  D-Glucose 1-phosphate => UDP-glucose. UTP + D-Glucose 1-phosphate <=> Diphosphate + UDP-glucose (R00289, EC 2.7.7.9). Catalysed by UTP--glucose-1-phosphate uridylyltransferase: galU (Hrubri_2050), galU (Hrubri_2756), galU (Hrubri_4147); UTP---glucose-1-phosphate uridylyltransferase: Hrubri_1888.
  Starch => D-Glucose 1-phosphate. Starch + Orthophosphate <=> Amylose + D-Glucose 1-phosphate (R02111, EC 2.4.1.1). Catalysed by 4-alpha-glucanotransferase: malQ (Hrubri_2576).
  D-Glucose 1-phosphate <=> D-Glucose 6-phosphate (R08639, EC 5.4.2.2). Catalysed by phosphoglucomutase: pgm (Hrubri_2753); phosphomannomutase / phosphoglucomutase: cpsG (Hrubri_0470).
  D-Glucose 1-phosphate => CDP-glucose. CTP + D-Glucose 1-phosphate <=> Diphosphate + CDP-glucose (R00956, EC 2.7.7.33). Catalysed by glucose-1-phosphate cytidylyltransferase: Hrubri_4307.
  D-Glucose => D-Glucose 6-phosphate. ATP + D-Glucose <=> ADP + D-Glucose 6-phosphate (R00299, EC 2.7.1.2). Catalysed by glucokinase: glk (Hrubri_3547).
  D-Glucose 6-phosphate <=> D-Fructose 6-phosphate (R00771, EC 5.3.1.9). Catalysed by glucose-6-phosphate isomerase: pgi (Hrubri_0909), pgi (Hrubri_2141).
  UDP-glucose + D-Glucose 6-phosphate => alpha,alpha'-Trehalose 6-phosphate. UDP-glucose + alpha-D-Glucose 6-phosphate <=> UDP + alpha,alpha'-Trehalose 6-phosphate (R02737, EC 2.4.1.15). Catalysed by trehalose 6-phosphate synthase: otsA (Hrubri_0215).
  alpha,alpha'-Trehalose 6-phosphate => alpha,alpha-Trehalose. alpha,alpha'-Trehalose 6-phosphate + H2O <=> alpha,alpha-Trehalose + Orthophosphate (R02778, EC 3.1.3.12). Catalysed by trehalose 6-phosphate phosphatase: otsB (Hrubri_0213).
  Cellobiose => D-Glucose. Cellobiose + H2O <=> 2 D-Glucose (R00306, EC 3.2.1.21). Catalysed by beta-glucosidase: bglX (Hrubri_4737).
  Cellodextrin => Cellobiose + D-Glucose. Cellodextrin + (n-2) H2O <=> (n-2) D-Glucose + Cellobiose (R02887, EC 3.2.1.21). Catalysed by beta-glucosidase: bglX.
  Maltose => D-Glucose. Maltose + H2O <=> 2 D-Glucose (R00028, EC 3.2.1.20). Catalysed by alpha-glucosidase: Hrubri_4530.
  Maltose => D-Glucose + Amylose. Amylose + n D-Glucose <=> n Maltose (R05196, EC 2.4.1.25). Catalysed by 4-alpha-glucanotransferase: malQ.
  Sucrose => D-Glucose + D-Fructose. Sucrose + H2O <=> D-Fructose + D-Glucose (R00801, EC 3.2.1.20). Catalysed by alpha-glucosidase: Hrubri_4530.
  D-Fructose => D-Fructose 6-phosphate. ATP + D-Fructose <=> ADP + D-Fructose 6-phosphate (R00760, EC 2.7.1.4). Catalysed by fructokinase: pfkB (Hrubri_0424).
  UDP-glucose => Cellulose. UDP-glucose + Cellulose <=> UDP + Cellulose (R02889, EC 2.4.1.12). Catalysed by cellulose synthase (UDP-forming): bcsA (Hrubri_1117).
  beta-D-Glucoside => D-Glucose. beta-D-Glucoside + H2O <=> D-Glucose + ROH (R03527, EC 3.2.1.21). Catalysed by beta-glucosidase: bglX.
